Phosphatidylethanolamine biosynthesis in Dichotomicrobium thermohalophilum

Class: Phospholipid metabolism. Proteins placed by automatic annotation (unreviewed entries).

Sub-pathway: phosphatidylethanolamine from CDP-diacylglycerol
Step 2 of 2: phosphatidylserine decarboxylase (EC 4.1.1.65). Genes: psd (BXY53_2094, A0A397PDG1)
  a 1,2-diacyl-sn-glycero-3-phospho-L-serine + H(+) = a 1,2-diacyl-sn-glycero-3-phosphoethanolamine + CO2 [RHEA:20828]
